5-phospho-alpha-D-ribose 1-diphosphate biosynthesis in Steroidobacter denitrificans

Class: Metabolic intermediate biosynthesis. Proteins placed by automatic annotation (unreviewed entries).

Sub-pathway: 5-phospho-alpha-D-ribose 1-diphosphate from D-ribose 5-phosphate (route I)
Step 1 of 1: ribose-phosphate diphosphokinase (EC 2.7.6.1). Genes: prs (ACG33_02545, A0A127F6A2)
  D-ribose 5-phosphate + ATP = 5-phospho-alpha-D-ribose 1-diphosphate + AMP + H(+) [RHEA:15609]
